Organism: Mycobacterium leprae TN, genome GCF_000195855.1 (Actinomycetota); 3 of 10 orthologous groups of one pathway present.

- AceF, Pyruvate/2-oxoglutarate dehydrogenase complex, dihydrolipoamide acyltransferase (E2) component (COG0508; EC 2.3.1.12): ML_RS04350 (WP_010907973.1, 530 aa), ML_RS05405 (WP_010908126.1, 1238 aa)
  N(6)-[(R)-dihydrolipoyl]-L-lysyl-[protein] + acetyl-CoA = N(6)-[(R)-S(8)-acetyldihydrolipoyl]-L-lysyl-[protein] + CoA
- AceE, Pyruvate dehydrogenase complex, dehydrogenase (E1) component (COG2609; EC 1.2.4.1): ML_RS08390 (WP_010908453.1, 936 aa)
  N(6)-[(R)-lipoyl]-L-lysyl-[protein] + pyruvate + H(+) = N(6)-[(R)-S(8)-acetyldihydrolipoyl]-L-lysyl-[protein] + CO2
- PDC1, TPP-dependent 2-oxoacid decarboxylase, includes indolepyruvate decarboxylase (COG3961; EC 4.1.1.1): ML_RS11080 (WP_010908744.1, 569 aa)
  a 2-oxocarboxylate + H(+) = an aldehyde + CO2
Not found in this genome: AcoB (COG0022), PorA (COG0674), PorB (COG1013), PorG (COG1014), AcoA (COG1071), PorD (COG1144), PflD (COG1882)

Pathway or system: Pyruvate oxidation.
